Organism: Helianthus annuus
Source: MapMan bin assignment (PLAZA 5.0)

Genes assigned to this bin (1):
- HanXRQChr10g0280211

MapMan bin: Cell wall organisation > hemicellulose > xyloglucan > biosynthesis > 1,2-beta-galactosyltransferase (MUR3)
Identifier: 21.2.1.1.3
Parent bin: Cell wall organisation > hemicellulose > xyloglucan > biosynthesis
